Flagellar assembly - Agrilutibacter solisilvae
KEGG pathway lsf02040
Organism: Agrilutibacter solisilvae (Prokaryotes > Bacteria > other Gammaproteobacteria > Agrilutibacter)
Projected from a reference pathway through KEGG orthologs, so not all of it need apply to this organism.
Only part of this genome's gene assignments is listed here.
Class: Cellular Processes > Cell motility

## Genes
- flgA (I8J32_012875): flagellar basal body P-ring formation protein FlgA [K02386]
- flgB (I8J32_012865): flagellar basal-body rod protein FlgB [K02387]
- flgC (I8J32_012860): flagellar basal-body rod protein FlgC [K02388]
- flgD (I8J32_012855): flagellar basal-body rod modification protein FlgD [K02389]
- flgF (I8J32_012845): flagellar basal-body rod protein FlgF [K02391]
- flgG (I8J32_012840): flagellar basal-body rod protein FlgG [K02392]
- flgJ (I8J32_012825): peptidoglycan hydrolase FlgJ [K02395]
- flgK (I8J32_012820): flagellar hook-associated protein 1 [K02396]
- flgL (I8J32_012815): flagellar hook-associated protein 3 FlgL [K02397]
- flgM (I8J32_012880): negative regulator of flagellin synthesis FlgM [K02398]
- flhB (I8J32_012695): flagellar biosynthesis protein FlhB [K02401]
- fliD (I8J32_012805): flagellar hook-associated protein 2 [K02407]
- fliE (I8J32_012765): flagellar hook-basal body complex protein FliE [K02408]
- fliF (I8J32_012760): flagellar M-ring protein FliF [K02409]
- fliG (I8J32_012755): flagellar motor switch protein FliG [K02410]
- fliI (I8J32_012745): flagellum-specific ATP synthase [K02412; EC 7.4.2.8]
- fliJ (I8J32_012740): flagellar protein FliJ [K02413]
- fliM (I8J32_012725): flagellar motor switch protein FliM [K02416]
- fliN (I8J32_012720): flagellar motor switch protein FliN [K02417]
- fliO (I8J32_012715): flagellar protein FliO/FliZ [K02418]
- fliP (I8J32_012710): flagellar biosynthesis protein FliP [K02419]
- fliR (I8J32_012700): flagellar biosynthesis protein FliR [K02421]
- fliS (I8J32_012800): flagellar secretion chaperone FliS [K02422]
- motD (I8J32_012650): chemotaxis protein MotB [K02557]
- rpoD (I8J32_002385): RNA polymerase primary sigma factor [K03086]
